A KEGG organism pathway
Organism: Lactobacillus paragasseri (Prokaryotes > Bacteria > Bacilli > Lactobacillus)
Projected from a reference pathway through KEGG orthologs, so not all of it need apply to this organism.

## Reactions
2-Methoxy-6-all-trans-polyprenyl-1,4-benzoquinol => 5-Methoxy-2-methyl-3-(all-trans-polyprenyl)benzene-1,4-diol. S-Adenosyl-L-methionine + 2-Methoxy-6-all-trans-polyprenyl-1,4-benzoquinol <=> S-Adenosyl-L-homocysteine + 5-Methoxy-2-methyl-3-(all-trans-polyprenyl)benzene-1,4-diol (R09737, EC 2.1.1.201). Catalysed by demethylmenaquinone methyltransferase / 2-methoxy-6-polyprenyl-1,4-benzoquinol methylase: ubiE (LpgJCM5343_00500).
1,4-Dihydroxy-2-naphthoate + all-trans-Polyprenyl diphosphate => Demethylmenaquinol. all-trans-Polyprenyl diphosphate + 1,4-Dihydroxy-2-naphthoate <=> Demethylmenaquinol + Diphosphate + CO2 (R10757, EC 2.5.1.74). Catalysed by 1,4-dihydroxy-2-naphthoate polyprenyltransferase: menA (LpgJCM5343_02430), menA (LpgJCM5343_17670).
Demethylmenaquinol => Menaquinol. Demethylmenaquinol + S-Adenosyl-L-methionine <=> Menaquinol + S-Adenosyl-L-homocysteine (R09736, EC 2.1.1.163). Catalysed by demethylmenaquinone methyltransferase / 2-methoxy-6-polyprenyl-1,4-benzoquinol methylase: ubiE.
Phylloquinone => Phylloquinol. Phylloquinone + NADH + H+ <=> Phylloquinol + NAD+ (R03816, EC 1.6.5.2). Catalysed by NAD(P)H dehydrogenase (quinone): LpgJCM5343_03200.
Menaquinone => Menaquinol. Menaquinone + H+ + NADH <=> Menaquinol + NAD+ (R02964, EC 1.6.5.2). Catalysed by NAD(P)H dehydrogenase (quinone): LpgJCM5343_03200.
2-Polyprenyl-6-methoxy-1,4-benzoquinone + S-Adenosyl-L-methionine <=> 2-Polyprenyl-3-methyl-6-methoxy-1,4-benzoquinone + S-Adenosyl-L-homocysteine (R08774). Catalysed by demethylmenaquinone methyltransferase / 2-methoxy-6-polyprenyl-1,4-benzoquinol methylase: ubiE.

The pathway described above: Ubiquinone and other terpenoid-quinone biosynthesis - Lactobacillus paragasseri
KEGG pathway lpw00130
Class: Metabolism > Metabolism of cofactors and vitamins
